FAD biosynthesis in Lederbergia lenta

Class: Cofactor biosynthesis. Proteins placed by automatic annotation (unreviewed entries).

Sub-pathway: FAD from FMN
Step 1 of 1: FAD synthase (EC 2.7.7.2); riboflavin kinase (EC 2.7.1.26). Genes: ribF (NCTC4824_02622, A0A2X4WBV2)
  FMN + ATP + H(+) = FAD + diphosphate [RHEA:17237]
  riboflavin + ATP = FMN + ADP + H(+) [RHEA:14357]
